L-methionine biosynthesis via de novo pathway in Sulfitobacter alexandrii

Class: Amino-acid biosynthesis. Proteins placed by automatic annotation (unreviewed entries).

Sub-pathway: L-homoserine from L-aspartate
Step 1 of 3: aspartate kinase (EC 2.7.2.4). Genes: BOO69_12710 (A0A1J0WIL6)
  L-aspartate + ATP = 4-phospho-L-aspartate + ADP [RHEA:23776]
Step 2 of 3: aspartate-semialdehyde dehydrogenase (EC 1.2.1.11). Genes: asd (BOO69_16850, A0A1J0WKL1)
  L-aspartate 4-semialdehyde + phosphate + NADP(+) = 4-phospho-L-aspartate + NADPH + H(+) [RHEA:24284]

Sub-pathway: O-acetyl-L-homoserine from L-homoserine
Step 1 of 1: homoserine O-acetyltransferase (EC 2.3.1.31). Genes: metAA (BOO69_07625, A0A1J0WG63)
  L-homoserine + acetyl-CoA = O-acetyl-L-homoserine + CoA [RHEA:13701]

Not placed at a step:
Other members. Genes: BOO69_05765 (A0A1J0WF88)
